Fatty acid biosynthesis in Oliverpabstia intestinalis

Class: Lipid metabolism. Proteins placed by automatic annotation (unreviewed entries).

Member: beta-ketoacyl-[acyl-carrier-protein] synthase III (EC 2.3.1.180); branched-chain beta-ketoacyl-[acyl-carrier-protein] synthase (EC 2.3.1.300). Genes: fabH (FYJ57_07905, A0A7X2P382)
  malonyl-[ACP] + acetyl-CoA + H(+) = 3-oxobutanoyl-[ACP] + CO2 + CoA [RHEA:12080]
  2-methylpropanoyl-CoA + malonyl-[ACP] + H(+) = 4-methyl-3-oxopentanoyl-[ACP] + CO2 + CoA [RHEA:42268]
  3-methylbutanoyl-CoA + malonyl-[ACP] + H(+) = 5-methyl-3-oxohexanoyl-[ACP] + CO2 + CoA [RHEA:42272]
  (2S)-2-methylbutanoyl-CoA + malonyl-[ACP] + H(+) = (4S)-4-methyl-3-oxohexanoyl-[ACP] + CO2 + CoA [RHEA:42276]
Member: 3-oxoacyl-[acyl-carrier-protein] reductase (EC 1.1.1.100). Genes: fabG (FYJ57_00065, A0A7X2P103)
  a (3R)-hydroxyacyl-[ACP] + NADP(+) = a 3-oxoacyl-[ACP] + NADPH + H(+) [RHEA:17397]
Member: beta-ketoacyl-[acyl-carrier-protein] synthase I (EC 2.3.1.41); beta-ketoacyl-[acyl-carrier-protein] synthase II (EC 2.3.1.179). Genes: fabF (FYJ57_00070, A0A7X2P0A2)
  a fatty acyl-[ACP] + malonyl-[ACP] + H(+) = a 3-oxoacyl-[ACP] + holo-[ACP] + CO2 [RHEA:22836]
  (9Z)-hexadecenoyl-[ACP] + malonyl-[ACP] + H(+) = 3-oxo-(11Z)-octadecenoyl-[ACP] + holo-[ACP] + CO2 [RHEA:55040]
Other members. Genes: accB (FYJ57_00075, A0A7X2P0C2), acpP (FYJ57_00050, A0A7X2TJZ5), acpP (FYJ57_05550, A0A7X2TLD0), acpP (FYJ57_08950, A0A7X2TMC5)
